Organism: Ancylobacter pratisalsi DSM 102029, genome GCF_010669125.1 (Alphaproteobacteria); 2 of 2 orthologous groups of one pathway present.

- AceA, Isocitrate lyase (COG2224; EC 4.1.3.1): G3A50_RS16685 (WP_163076306.1, 432 aa)
- AceB, Malate synthase (COG2225; EC 2.3.3.9): G3A50_RS16680 (WP_163076305.1, 724 aa)

Pathway or system: TCA cycle, glyoxylate bypass.
